Pathway: Fructose and mannose metabolism - Terricaulis silvestris
KEGG pathway tsv00051
Organism: Terricaulis silvestris (Prokaryotes > Bacteria > Alphaproteobacteria > Terricaulis)
Genes are placed on KEGG's reference pathway by orthology. The organism may not use every step.
Class: Metabolism > Carbohydrate metabolism

[Reactions]
D-Mannose 6-phosphate <=> D-Mannose 1-phosphate (R01818, EC 5.4.2.8). Catalysed by phosphomannomutase / phosphoglucomutase: algC (DSM104635_03359).
D-Fructose => D-Fructose 6-phosphate. ATP + D-Fructose <=> ADP + D-Fructose 6-phosphate (R00760, EC 2.7.1.4). Catalysed by fructokinase: mak (DSM104635_01551).
D-Fructose 1,6-bisphosphate => D-Fructose 6-phosphate. D-Fructose 1,6-bisphosphate + H2O <=> D-Fructose 6-phosphate + Orthophosphate (R00762, EC 3.1.3.11). Catalysed by fructose-1,6-bisphosphatase II / sedoheptulose-1,7-bisphosphatase: glpX (DSM104635_02111).
D-Fructose 1,6-bisphosphate <=> D-Glyceraldehyde 3-phosphate. D-Fructose 1,6-bisphosphate <=> Glycerone phosphate + D-Glyceraldehyde 3-phosphate (R01068, EC 4.1.2.13). Catalysed by fructose-bisphosphate aldolase, class I: DSM104635_00727.
D-Glyceraldehyde 3-phosphate <=> Glycerone phosphate (R01015, EC 5.3.1.1). Catalysed by triosephosphate isomerase (TIM): tpiA (DSM104635_02032).
D-Fructose 1-phosphate <=> Glycerone phosphate + D-Glyceraldehyde (R02568, EC 4.1.2.13). Catalysed by fructose-bisphosphate aldolase, class I: DSM104635_00727.
D-Mannose => D-Mannose 6-phosphate. Protein N(pi)-phospho-L-histidine + D-Mannose <=> Protein histidine + D-Mannose 6-phosphate (R02630, EC 2.7.1.191). Catalysed by mannose PTS system EIIA component: manX (DSM104635_03530).
L-Rhamnose <=> L-Rhamnulose (R02437, EC 5.3.1.14). Catalysed by L-rhamnose isomerase / sugar isomerase: DSM104635_01751.
2-Dehydro-3-deoxy-L-rhamnonate => 2,4-Diketo-3-deoxy-L-fuconate. 2-Dehydro-3-deoxy-L-rhamnonate + NAD+ <=> 2,4-Diketo-3-deoxy-L-fuconate + NADH + H+ (R11339, EC 1.1.1.401). Catalysed by 2-dehydro-3-deoxy-L-rhamnonate dehydrogenase (NAD+): fabG_4 (DSM104635_01778).
